2690837.3 (emmamglass/ProbioticsAndWomensHealth): Folate biosynthesis
Organism: Eggerthella guodeyinii
13 reactions and 14 genes.
The model file names no subsystems; reactions are grouped by the subsystem or pathway that their identifiers have in BiGG, VMH, KEGG or MetaCyc, so a group may be only a fragment of its pathway.
Identifiers like ele:Elen_2895 are KEGG genes, often of other species, which seem to stand in for this genome's matching genes.

1. (2-amino-4-hydroxy-7,8-dihydropteridin-6-yl)methyl-diphosphate:4-aminobenzoate 2-amino-4-hydroxydihydropteridine-6-methenyltransferase (rxn30380_c), EC 2.5.1.15
   ABEE + 2-Amino-4-hydroxy-6-hydroxymethyl-7-8-dihydropteridinediphosphate → Dihydropteroate + PPi  (cytosol)
   Genes: ele:Elen_2895

2. 2-Amino-4-hydroxy-6-hydroxymethyl-7,8-dihydropteridine:4- (rxn30369_c), EC 2.5.1.15
   6-hydroxymethyl dihydropterin + ABEE ⇌ H2O + Dihydropteroate  (cytosol)
   Genes: ele:Elen_2895

3. 7,8-dihydrofolate synthetase (rxn19488_c), EC 6.3.2.12, 6.3.2.17
   ATP + L-Glutamate + Dihydropteroate → Dihydrofolate + ADP + Phosphate + H+  (cytosol)
   Genes: ele:Elen_2780

4. Molybdenum Cofactor Biosynthesis Protein 1 (rxn24829_c), EC 4.1.99.18
   H2O + GTP → 8-amino-2,12,12-trihydroxy-4,4a,5a,6,9,10,11,11a,12,12a-decahydro-[1,3,2]dioxaphosphinino[4',5':5,6]pyrano[3,2-g]pteridine 2-oxide + PPi + H+  (cytosol)
   Genes: ele:Elen_2195 or geo:Geob_1630 or actc:CHIBA101_1888 or mtuh:I917_06110 or acf:AciM339_1363 or rgl:CS053_10215

5. Aminodeoxychorismate Synthase (rxn20499_c), EC 2.6.1.85
   Chorismate + L-Glutamine ⇌ ADC + L-Glutamate  (cytosol)
   Genes: hco:LOKO_02855

6. Gtp 8,9-Hydrolase (rxn00302_c), EC 3.5.4.16
   H2O + GTP → Formamidopyrimidine nucleoside triphosphate + H+  (cytosol)
   Genes: fva:FV113G1_34140 or ele:Elen_0121

7. Formamidopyrimidine Nucleoside Triphosphate Amidohydrolase (rxn03419_c), EC 3.5.4.16
   H2O + Formamidopyrimidine nucleoside triphosphate ⇌ 2,5-Diaminopyrimidine nucleoside triphosphate + Formate + H+  (cytosol)
   Genes: fva:FV113G1_34140 or ele:Elen_0121

8. 2,5-Diaminopyrimidine Nucleoside Triphosphate Mutase (rxn03421_c), EC 3.5.4.16
   2,5-Diaminopyrimidine nucleoside triphosphate ⇌ 2,5-Diamino-6-(5'-triphosphoryl-3',4'-trihydroxy-2'-oxopentyl)- amino-4-oxopyrimidine  (cytosol)
   Genes: fva:FV113G1_34140 or ele:Elen_0121

9. 2-Amino-4-Hydroxy-6-(Erythro-1,2,3-Trihydroxypropyl) Dihydropteridine Triphosphate Hydrolase (rxn03174_c), EC 3.5.4.16
   2,5-Diamino-6-(5'-triphosphoryl-3',4'-trihydroxy-2'-oxopentyl)- amino-4-oxopyrimidine → H2O + 7,8-Dihydroneopterin 3'-triphosphate  (cytosol)
   Genes: fva:FV113G1_34140 or ele:Elen_0121

10. 2-Amino-4-Hydroxy-6-(Erythro-1,2,3-Trihydroxypropyl) Dihydropteridine Triphosphate Lyase (rxn02986_c), EC 4.2.3.12
   7,8-Dihydroneopterin 3'-triphosphate ⇌ 6-Pyruvoyltetrahydropterin + Triphosphate  (cytosol)
   Genes: ele:Elen_0320

11. 7,8-Dihydroneopterin 3'-Triphosphate Acetaldehyde-Lyase (6-Carboxy-5,6,7,8-Tetrahydropterin And Triphosphate-Forming) (rxn16806_c), EC 4.1.2.50
   H2O + 7,8-Dihydroneopterin 3'-triphosphate ⇌ 2-amino-4-oxo-3,4,5,6,7,8-hexahydropteridine-6-carboxylate + H+ + Acetaldehyde + Triphosphate  (cytosol)
   Genes: ele:Elen_0320

12. Dihydroneopterin triphosphate pyrophosphatase (rxn03173_c), EC 3.6.1.-, 3.6.1.67
   H2O + 7,8-Dihydroneopterin 3'-triphosphate → Dihydroneopterin phosphate + PPi + H+  (cytosol)
   Genes: fpn:ABE65_010730

13. 2-Amino-4-Hydroxy-6-(Erythro-1,2,3-Trihydroxypropyl) Dihydropteridine Triphosphate Phosphohydrolase (Alkaline Optimum) (rxn03167_c), EC 3.1.3.1
   3 H2O + 7,8-Dihydroneopterin 3'-triphosphate → Dihydroneopterin + 3 Phosphate + 2 H+  (cytosol)
   Genes: pmo:Pmob_1448

Genes: ele:Elen_2895, ele:Elen_2195, geo:Geob_1630, actc:CHIBA101_1888, mtuh:I917_06110, acf:AciM339_1363, rgl:CS053_10215, hco:LOKO_02855, ele:Elen_0320, ele:Elen_2780, fpn:ABE65_010730, pmo:Pmob_1448, fva:FV113G1_34140, ele:Elen_0121